UMP biosynthesis via salvage pathway in Aliikangiella marina

Class: Pyrimidine metabolism. Proteins placed by automatic annotation (unreviewed entries).

Sub-pathway: UMP from uracil
Step 1 of 1: uracil phosphoribosyltransferase (EC 2.4.2.9). Genes: upp (FLL45_01855, A0A545THP5)
  UMP + diphosphate = 5-phospho-alpha-D-ribose 1-diphosphate + uracil [RHEA:13017]
